Organism: Vogesella XCS3, genome GCF_020616155.1 (Betaproteobacteria); 4 of 4 orthologous groups of one pathway present.

- FhaC, Two-partner (type Vb) secretion system  protein, HlyB/FhaC/ShlB/HecB family (COG2831): LCH97_RS01785 (WP_227303094.1, 687 aa), LCH97_RS04125 (WP_227303531.1, 576 aa)
- TamB, Autotransporter translocation and assembly protein TamB (COG2911): LCH97_RS11790 (WP_227301857.1, 1270 aa)
- Hia, Type Vc autotransporter adhesin, Ata/Hia family (COG5295): LCH97_RS08500 (WP_227305079.1, 3198 aa)
- EstA, Secreted esterase EstA, contains T5SS autotransporter beta-barrel domain (COG5571): LCH97_RS09225 (WP_227301477.1, 693 aa)

Pathway or system: Type V secretion system.
